Organism: Guillardia theta CCMP2712. Proteins placed by automatic annotation (unreviewed entries).

Sub-pathway: UDP-alpha-D-glucuronate from UDP-alpha-D-glucose
Step 1 of 1: UDP-glucose 6-dehydrogenase (EC 1.1.1.22). Genes: GUITHDRAFT_159567 (L1JFW4), GUITHDRAFT_92070 (L1JZ78)
  UDP-alpha-D-glucose + 2 NAD(+) + H2O = UDP-alpha-D-glucuronate + 2 NADH + 3 H(+) [RHEA:23596]

Pathway: UDP-alpha-D-glucuronate biosynthesis (nucleotide-sugar biosynthesis) in Guillardia theta CCMP2712.
